N(7)-methylguanine-tRNA biosynthesis in Falsiroseomonas stagni DSM 19981

Class: tRNA modification. Proteins placed by automatic annotation (unreviewed entries).

Member: tRNA (guanine(46)-N(7))-methyltransferase (EC 2.1.1.33). Genes: trmB (SAMN02745775_103324, A0A1I4AC55)
  guanosine(46) in tRNA + S-adenosyl-L-methionine = N(7)-methylguanosine(46) in tRNA + S-adenosyl-L-homocysteine [RHEA:42708]
